DNA replication in Tortispora caseinolytica NRRL Y-17796

Class: Genetic information processing. Proteins placed by automatic annotation (unreviewed entries).

Member: ribonucleoside-diphosphate reductase (EC 1.17.4.1). Genes: CANCADRAFT_26775 (A0A1E4TDZ6)
  a 2'-deoxyribonucleoside 5'-diphosphate + [thioredoxin]-disulfide + H2O = a ribonucleoside 5'-diphosphate + [thioredoxin]-dithiol [RHEA:23252]
